A KEGG organism pathway
Organism: Kwoniella newhampshirensis (Eukaryotes > Fungi > Basidiomycetes > Tremellomycetes)
Derived from the reference map by orthology, which does not show that the pathway is active here.

Genes
IAR55_001108 (92178367): glycerol-3-phosphate dehydrogenase (NAD+) [K00006; EC 1.1.1.8]
IAR55_001487 (92178746): glycerol-3-phosphate dehydrogenase (NAD+) [K00006; EC 1.1.1.8]
IAR55_004995 (92182253): malate dehydrogenase [K00026; EC 1.1.1.37]
IAR55_005053 (92182311): malate dehydrogenase [K00026; EC 1.1.1.37]
IAR55_000230 (92177490): isocitrate dehydrogenase [K00031; EC 1.1.1.42]
IAR55_003216 (92180474): acyl-CoA oxidase [K00232; EC 1.3.3.6]
IAR55_004854 (92182112): glutathione reductase (NADPH) [K00383; EC 1.8.1.7]
IAR55_000988 (92178247): kynurenine 3-monooxygenase [K00486; EC 1.14.13.9]
IAR55_005100 (92182358): carnitine O-acetyltransferase [K00624; EC 2.3.1.7]
IAR55_005683 (92182941): carnitine O-acetyltransferase [K00624; EC 2.3.1.7]
IAR55_006656 (92183914): carnitine O-acetyltransferase [K00624; EC 2.3.1.7]
IAR55_004320 (92181578): nicotinamidase [K01440; EC 3.5.1.19]
IAR55_006076 (92183334): arsenite/tail-anchored protein-transporting ATPase [K01551; EC 7.3.2.7, 7.3.-.-]
IAR55_006658 (92183916): malate synthase [K01638; EC 2.3.3.9]
IAR55_001465 (92178724): citrate synthase [K01647; EC 2.3.3.1]
IAR55_006258 (92183516): homoaconitate hydratase [K01705; EC 4.2.1.36]
IAR55_000765 (92178025): long-chain-fatty-acid---CoA ligase [K01897; EC 6.2.1.3]
IAR55_001016 (92178275): long-chain-fatty-acid---CoA ligase [K01897; EC 6.2.1.3]
IAR55_001874 (92179133): long-chain-fatty-acid---CoA ligase [K01897; EC 6.2.1.3]
IAR55_000032 (92177292): catalase [K03781; EC 1.11.1.6]
IAR55_001205 (92178464): catalase [K03781; EC 1.11.1.6]
IAR55_002213 (92179472): catalase [K03781; EC 1.11.1.6]
IAR55_003732 (92180990): catalase [K03781; EC 1.11.1.6]
IAR55_001311 (92178570): solute carrier family 25 (mitochondrial adenine nucleotide translocator), member 4/5/6/31 [K05863]
IAR55_002001 (92179260): solute carrier family 25 (mitochondrial adenine nucleotide translocator), member 4/5/6/31 [K05863]
IAR55_007084 (92184342): mitofusin 2 [K06030; EC 3.6.5.-]
IAR55_001621 (92178880): peroxin-2 [K06664; EC 2.3.2.27, 2.3.2.36]
IAR55_001194 (92178453): developmentally-regulated GTP-binding protein 1 [K06944; EC 3.6.5.-]
IAR55_001498 (92178757): protein transport protein SEC61 subunit gamma and related proteins [K07342]
IAR55_006584 (92183842): acetyl-CoA acyltransferase 1 [K07513; EC 2.3.1.16]
IAR55_001399 (92178658): protein transport protein SEC61 subunit beta [K09481]
IAR55_000611 (92177871): protein transport protein SEC61 subunit alpha [K10956]
IAR55_003868 (92181126): 2,4-dienoyl-CoA reductase [(3E)-enoyl-CoA-producing], peroxisomal [K13237; EC 1.3.1.124]
IAR55_003614 (92180872): peroxin-16 [K13335]
IAR55_000883 (92178142): peroxin-3 [K13336]
IAR55_002841 (92180099): peroxin-19 [K13337]
IAR55_002653 (92179911): peroxin-1 [K13338; EC 3.6.4.-]
IAR55_003795 (92181053): peroxin-6 [K13339; EC 3.6.4.-]
IAR55_006602 (92183860): peroxin-7 [K13341]
IAR55_004168 (92181426): peroxin-5 [K13342]
IAR55_006089 (92183347): peroxin-5 [K13342]
IAR55_004614 (92181872): peroxin-14 [K13343]
IAR55_001155 (92178414): peroxin-13 [K13344]
IAR55_005174 (92182432): peroxin-12 [K13345]
IAR55_002141 (92179400): peroxin-10 [K13346; EC 2.3.2.27]
IAR55_001609 (92178868): peroxin-11B [K13352]
IAR55_000044 (92177304): solute carrier family 25 (peroxisomal adenine nucleotide transporter), member 17 [K13354]
IAR55_001803 (92179062): solute carrier family 25 (peroxisomal adenine nucleotide transporter), member 17 [K13354]
IAR55_005414 (92182672): solute carrier family 25 (peroxisomal adenine nucleotide transporter), member 17 [K13354]
IAR55_006250 (92183508): aspartate aminotransferase, cytoplasmic [K14454; EC 2.6.1.1]
IAR55_000019 (92177279): multifunctional beta-oxidation protein [K14729; EC 4.2.1.-, 1.1.1.-]
IAR55_002235 (92179494): dynamin 1-like protein [K17065; EC 3.6.5.5]
IAR55_007050 (92184308): receptor expression-enhancing protein 5/6 [K17279]
IAR55_004740 (92181998): mitochondrial fission 1 protein [K17969]
IAR55_006134 (92183392): mitochondrial division protein 1 [K17970]
IAR55_001564 (92178823): mitochondrial pyruvate carrier 1 [K22138]
IAR55_001408 (92178667): mitochondrial pyruvate carrier 2 [K22139]

Name of this pathway: Peroxisome - yeast - Kwoniella newhampshirensis
KEGG pathway kne04149
Class: Cellular Processes > Transport and catabolism
